Asparagine biosynthesis in uncultured Gellertiella

Genome GCF_963457605.1 (Alphaproteobacteria); 1 of 2 orthologous groups present.

- AsnB, Asparagine synthetase B (glutamine-hydrolyzing) (COG0367; EC 6.3.5.4): R2K59_RS07695 (WP_316656124.1, 626 aa), R2K59_RS07735 (WP_316656142.1, 650 aa)
  L-aspartate + L-glutamine + ATP + H2O = L-asparagine + L-glutamate + AMP + diphosphate + H(+)
Not found in this genome: AsnA (COG2502)
